One subsystem of AGORA2 Vibrio sinaloensis DSM 21326, a genome-scale metabolic model of Vibrio sinaloensis DSM 21326, version 2.01: 8 reactions and 9 genes.

- Acetyl-CoA + Butanoyl-CoA ⇌ 3-Oxohexanoyl-CoA + Coenzyme A in the cytosol. acetyl-CoA C-acyltransferase (butanoyl-CoA) (r) (EC 2.3.1.16), encoded by RH45_RS07890 or (RH45_RS19525 or RH45_RS06835 or RH45_RS07840 or RH45_RS12905) or (RH45_RS12905 or RH45_RS07840 or RH45_RS06835 or RH45_RS19525). MetaNetX MNXR343.
- Acetyl-CoA + Hexanoyl-CoA (n-C6:0CoA) ⇌ 3-Oxooctanoyl-CoA + Coenzyme A in the cytosol. acetyl-CoA C-acyltransferase (hexanoyl-CoA) (r) (EC 2.3.1.16), encoded by RH45_RS07890 or (RH45_RS12905 or RH45_RS07840 or RH45_RS19525 or RH45_RS06835). MetaNetX MNXR344.
- Acetyl-CoA + Octanoyl-CoA (n-C8:0CoA) ⇌ 3-Oxodecanoyl-CoA + Coenzyme A in the cytosol. acetyl-CoA C-acyltransferase (octanoyl-CoA) (r) (EC 2.3.1.16), encoded by RH45_RS07890 or (RH45_RS12905 or RH45_RS07840 or RH45_RS06835 or RH45_RS19525). MetaNetX MNXR345.
- Acetyl-CoA + Decanoyl-CoA (n-C10:0CoA) ⇌ 3-Oxododecanoyl-CoA + Coenzyme A in the cytosol. acetyl-CoA C-acyltransferase (decanoyl-CoA) (r) (EC 2.3.1.16), encoded by RH45_RS07890 or (RH45_RS12905 or RH45_RS07840 or RH45_RS19525 or RH45_RS06835). MetaNetX MNXR346.
- Acetyl-CoA + Dodecanoyl-CoA (n-C12:0CoA) ⇌ 3-Oxotetradecanoyl-CoA + Coenzyme A in the cytosol. acetyl-CoA C-acyltransferase (dodecanoyl-CoA) (r) (EC 2.3.1.16), encoded by RH45_RS07890 or (RH45_RS12905 or RH45_RS07840 or RH45_RS06835 or RH45_RS19525). MetaNetX MNXR347.
- Acetyl-CoA + Tetradecanoyl-CoA (n-C14:0CoA) ⇌ 3-oxopalmitoyl-CoA(4-) + Coenzyme A in the cytosol. acetyl-CoA C-acyltransferase (tetradecanoyl-CoA) (r) (EC 2.3.1.16), encoded by RH45_RS07890 or (RH45_RS19525 or RH45_RS06835 or RH45_RS07840 or RH45_RS12905). MetaNetX MNXR348.
- acyl carrier protein + Acetyl-CoA ⇌ Acetyl-ACP + Coenzyme A in the cytosol. Acetyl Coenzyme A Acp Transacylase (EC 2.3.1.38), encoded by RH45_RS18690 and (RH45_RS18670 or RH45_RS08075). MetaNetX MNXR35617.
- acyl carrier protein + Malonyl-CoA ⇌ Coenzyme A + Malonyl-[acyl-carrier protein] in the cytosol. Malonyl Coenzyme A-Acp Transacylase (EC 2.3.1.85), encoded by RH45_RS18675. MetaNetX MNXR35619.

Genes: RH45_RS07890, RH45_RS19525, RH45_RS06835, RH45_RS07840, RH45_RS12905, RH45_RS18690, RH45_RS18670, RH45_RS08075, RH45_RS18675

Subsystem: Fatty acid oxidation